A KEGG organism pathway
Organism: Dolichospermum compactum (Prokaryotes > Bacteria > Cyanobacteriota > Dolichospermum)
Projected from a reference pathway through KEGG orthologs, so not all of it need apply to this organism.
Only part of this genome's gene assignments is listed here.

[Reactions]
- Phenol => 4-Hydroxybenzoate. 4-Hydroxybenzoate <=> Phenol + CO2 (R01238, EC 4.1.1.61). Catalysed by flavin prenyltransferase: NIES806_24250.
- Benzamide => Benzoate. Benzamide + H2O <=> Benzoate + Ammonia (R05590, EC 3.5.1.4). Catalysed by amidase: NIES806_33800.

This pathway is Aminobenzoate degradation - Dolichospermum compactum.
KEGG pathway dcm00627
Class: Metabolism > Xenobiotics biodegradation and metabolism
